Organism: Chenopodium quinoa
Source: MapMan bin assignment (PLAZA 5.0)

QE/qZ-type (10):
- AUR62001926
- AUR62003884
- AUR62004992
- AUR62005294
- AUR62014337
- AUR62019079
- LOC110689295 (chloroplast envelope membrane protein-like)
- LOC110718196 (chloroplast envelope membrane protein-like)
- LOC110736759 (violaxanthin de-epoxidase, chloroplastic)
- LOC110737053 (uncharacterized LOC110737053)

QH-type antenna (6):
- AUR62000173
- AUR62006731
- AUR62039838
- LOC110701165 (NHL repeat-containing protein 2-like)
- LOC110736483 (chloroplastic lipocalin-like)
- LOC110736485 (NHL repeat-containing protein 2-like)

MapMan bin: Photosynthesis > photophosphorylation > photosystem II > photosynthetic acclimation > non-photochemical quenching (NPQ)
Identifier: 1.1.1.5.3
Parent bin: Photosynthesis > photophosphorylation > photosystem II > photosynthetic acclimation
Child terms with annotated genes: Photosynthesis > photophosphorylation > photosystem II > photosynthetic acclimation > non-photochemical quenching (NPQ) > qE/qZ-type quenching (10); Photosynthesis > photophosphorylation > photosystem II > photosynthetic acclimation > non-photochemical quenching (NPQ) > qH-type antenna quenching (6)
